EMBL GEMs Leptothrix cholodnii SP 6: Transport, Outer Membrane Porin
Organism: Leptothrix cholodnii SP 6
85 reactions and 6 genes.
The model file names no subsystems; reactions are grouped by the subsystem or pathway that their identifiers have in BiGG, VMH, KEGG or MetaCyc, so a group may be only a fragment of its pathway.

1. 3 hydroxyphenylacetic acid transport via diffusion extracellular to periplasm (3hoxpactex)
   3 Hydroxyphenylacetic acid [extracellular space] ⇌ 3 Hydroxyphenylacetic acid [periplasm]
   Genes: WP_012348324.1

2. Acetate transport via diffusion (extracellular to periplasm) (ACtex)
   Acetate [extracellular space] ⇌ Acetate [periplasm]
   Genes: WP_012349170.1

3. AMP transport via diffusion (extracellular to periplasm) (AMPtex)
   AMP [extracellular space] ⇌ AMP [periplasm]

4. GlcNAc-anhMurNAc transport via diffusion (extracellular to periplasm) (ANHGMtex)
   N-Acetyl-D-glucosamine(anhydrous)N-Acetylmuramic acid [extracellular space] ⇌ N-Acetyl-D-glucosamine(anhydrous)N-Acetylmuramic acid [periplasm]

5. Arsenite transport via diffusion (extracellular to periplasm) (ASO3tex)
   Arsenite [extracellular space] ⇌ Arsenite [periplasm]

6. Butanesulfonate transport via diffusion (extracellular to periplasm) (BUTSO3tex)
   Butanesulfonate [extracellular space] ⇌ Butanesulfonate [periplasm]
   Genes: WP_012349170.1

7. Butyrate transport via diffusion (extracellular to periplasm) (BUTtex)
   Butyrate (n-C4:0) [extracellular space] ⇌ Butyrate (n-C4:0) [periplasm]
   Genes: WP_012349170.1

8. Calcium (Ca+2) transport via diffusion (extracellular to periplasm) (CA2tex), EC 3.6.3.8
   Calcium [extracellular space] ⇌ Calcium [periplasm]
   Genes: WP_012349170.1

9. Cadmium (Cd+2) transport via diffusion (extracellular to periplasm) (CD2tex)
   Cadmium [extracellular space] ⇌ Cadmium [periplasm]
   Genes: WP_012349170.1

10. Cellobiose transport transport via diffusion extracellular to periplasm (CLBtex)
   Cellobiose [extracellular space] ⇌ Cellobiose [periplasm]
   Genes: WP_012348324.1

11. Cellobiose transport via permease (CLBtpp)
   Cellobiose [periplasm] → Cellobiose [cytosol]

12. Chloride (Cl-1) transport via diffusion (extracellular to periplasm) (CLtex)
   Chloride [extracellular space] ⇌ Chloride [periplasm]
   Genes: WP_012349170.1

13. CMP transport via diffusion (extracellular to periplasm) (CMPtex)
   CMP [extracellular space] ⇌ CMP [periplasm]

14. CO2 transport via diffusion (extracellular to periplasm) (CO2tex)
   CO2 [extracellular space] ⇌ CO2 [periplasm]
   Genes: WP_012349170.1

15. Cobalt (Co+2) transport via diffusion (extracellular to periplasm) (COBALT2tex)
   Co2+ [extracellular space] ⇌ Co2+ [periplasm]
   Genes: WP_012349170.1

16. Copper (Cu+2) transport via diffusion (extracellular to periplasm) (CU2tex)
   Cu2+ [extracellular space] ⇌ Cu2+ [periplasm]
   Genes: WP_012349170.1

17. Copper (Cu+1) transport via diffusion (extracellular to periplasm) (CUtex)
   Cu+ [extracellular space] ⇌ Cu+ [periplasm]
   Genes: WP_012349170.1

18. Cytidine transport via diffusion (extracellular to periplasm) (CYTDtex)
   Cytidine [extracellular space] ⇌ Cytidine [periplasm]

19. DAMP transport via diffusion (extracellular to periplasm) (DAMPtex)
   DAMP [extracellular space] ⇌ DAMP [periplasm]

20. D-arabinose transport via diffusion (extracellular to periplasm) (DARBtex)
   D Arabinose [extracellular space] ⇌ D Arabinose [periplasm]
   Genes: WP_012348324.1

21. Decanoate transport via diffusion (extracellular to periplasm) (DCAtex)
   Decanoate (n-C10:0) [extracellular space] ⇌ Decanoate (n-C10:0) [periplasm]

22. DCMP transport via diffusion (extracellular to periplasm) (DCMPtex)
   DCMP [extracellular space] ⇌ DCMP [periplasm]

23. DGMP transport via diffusion (extracellular to periplasm) (DGMPtex)
   DGMP [extracellular space] ⇌ DGMP [periplasm]

24. Deoxyguanosine transport via diffusion (extracellular to periplasm) (DGSNtex)
   Deoxyguanosine [extracellular space] ⇌ Deoxyguanosine [periplasm]

25. DTMP transport via diffusion (extracellular to periplasm) (DTMPtex)
   DTMP [extracellular space] ⇌ DTMP [periplasm]

26. Ethanol transport via diffusion (extracellular to periplasm) (ETOHtex)
   Ethanol [extracellular space] ⇌ Ethanol [periplasm]
   Genes: WP_012349170.1

27. Iron (II) transport via diffusion (extracellular to periplasm) (FE2tex)
   Fe2+ [extracellular space] ⇌ Fe2+ [periplasm]
   Genes: WP_012349170.1

28. Iron (III) transport via diffusion (extracellular to periplasm) (FE3tex)
   Fe3+ [extracellular space] ⇌ Fe3+ [periplasm]
   Genes: WP_012349170.1

29. Formamide transport via diffusion extracellular to periplasm (FOAMtex)
   Formamide [extracellular space] ⇌ Formamide [periplasm]

30. D-fructose transport via diffusion (extracellular to periplasm) (FRUtex)
   D-Fructose [extracellular space] ⇌ D-Fructose [periplasm]

31. Fumarate transport via diffusion (extracellular to periplasm) (FUMtex)
   Fumarate [extracellular space] ⇌ Fumarate [periplasm]

32. D-galacturonate transport via diffusion (extracellular to periplasm) (GALURtex)
   D-Galacturonate [extracellular space] ⇌ D-Galacturonate [periplasm]
   Genes: WP_012349170.1

33. Glucose transport via diffusion (extracellular to periplasm) (GLCtex)
   D-Glucose [extracellular space] ⇌ D-Glucose [periplasm]

34. D-glucuronat transport via diffusion (extracellular to periplasm) (GLCURtex)
   D-Glucuronate [extracellular space] ⇌ D-Glucuronate [periplasm]
   Genes: WP_012349170.1

35. L-glutamine transport via diffusion (extracellular to periplasm) (GLNtex)
   L-Glutamine [extracellular space] ⇌ L-Glutamine [periplasm]

36. Glycolate transport via diffusion (extracellular to periplasm) (GLYCLTtex)
   Glycolate [extracellular space] ⇌ Glycolate [periplasm]

37. Glycerol transport via diffusion (extracellular to periplasm) (GLYCtex)
   Glycerol [extracellular space] ⇌ Glycerol [periplasm]
   Genes: WP_012349170.1

38. GMP transport via diffusion (extracellular to periplasm) (GMPtex)
   GMP [extracellular space] ⇌ GMP [periplasm]

39. Guanosine transport via diffusion (extracellular to periplasm) (GSNtex)
   Guanosine [extracellular space] ⇌ Guanosine [periplasm]

40. Glutathione transport via diffusion (extracellular to periplasm) (GTHRDtex)
   Reduced glutathione [extracellular space] ⇌ Reduced glutathione [periplasm]

41. H2O transport via diffusion (extracellular to periplasm) (H2Otex)
   H2O [extracellular space] ⇌ H2O [periplasm]
   Genes: WP_012345992.1 or WP_012348066.1 or WP_012349051.1 or WP_012349057.1 or WP_012349170.1 (can also be spontaneous)

42. Hydrogen transport via diffusion (extracellular to periplasm) (H2tex)
   H2 [extracellular space] ⇌ H2 [periplasm]
   Genes: WP_012349170.1

43. Proton transport via diffusion (extracellular to periplasm) (Htex)
   H+ [extracellular space] ⇌ H+ [periplasm]
   Genes: WP_012349170.1

44. Hexanoate transport via diffusion (extracellular to periplasm) (HXAtex)
   Hexanoate (n-C6:0) [extracellular space] ⇌ Hexanoate (n-C6:0) [periplasm]

45. Hypoxanthine transport via diffusion (extracellular to periplasm) (HYXNtex)
   Hypoxanthine [extracellular space] ⇌ Hypoxanthine [periplasm]
   Genes: WP_012349170.1

46. L-isoleucine transport via diffusion (extracellular to periplasm) (ILEtex)
   L-Isoleucine [extracellular space] ⇌ L-Isoleucine [periplasm]
   Genes: WP_012349170.1

47. IMP transport via diffusion (extracellular to periplasm) (IMPtex)
   IMP [extracellular space] ⇌ IMP [periplasm]

48. Indole transport via diffusion (extracellular to periplasm) (INDOLEtex)
   Indole [extracellular space] ⇌ Indole [periplasm]

49. Potassium transport via diffusion (extracellular to periplasm) (Ktex)
   Potassium [extracellular space] ⇌ Potassium [periplasm]
   Genes: WP_012349170.1

50. L-leucine transport via diffusion (extracellular to periplasm) (LEUtex)
   L-Leucine [extracellular space] ⇌ L-Leucine [periplasm]
   Genes: WP_012349170.1

51. L-lysine transport via diffusion (extracellular to periplasm) (LYStex)
   L-Lysine [extracellular space] ⇌ L-Lysine [periplasm]
   Genes: WP_012349170.1

52. D-Malate transport via diffusion (extracellular to periplasm) (MALDtex)
   D-Malate [extracellular space] ⇌ D-Malate [periplasm]

53. Melibiose transport via diffusion (extracellular to periplasm) (MELIBtex)
   Melibiose [extracellular space] ⇌ Melibiose [periplasm]

54. Methanol transport via diffusion (extracellular to periplasm) (MEOHtex)
   Methanol [extracellular space] ⇌ Methanol [periplasm]
   Genes: WP_012349170.1

55. Magnesium (Mg+2) transport via diffusion (extracellular to periplasm) (MG2tex)
   Magnesium [extracellular space] ⇌ Magnesium [periplasm]
   Genes: WP_012349170.1

56. Manganese (Mn+2) transport via diffusion (extracellular to periplasm) (MNtex)
   Mn2+ [extracellular space] ⇌ Mn2+ [periplasm]
   Genes: WP_012349170.1

57. Molybdate transport via diffusion (extracellular to periplasm) (MOBDtex)
   Molybdate [extracellular space] ⇌ Molybdate [periplasm]
   Genes: WP_012349170.1

58. Methanesulfonate transport via diffusion (extracellular to periplasm) (MSO3tex)
   Methanesulfonate [extracellular space] ⇌ Methanesulfonate [periplasm]
   Genes: WP_012349170.1

59. Sodium transport via diffusion (extracellular to periplasm) (NAtex)
   Sodium [extracellular space] ⇌ Sodium [periplasm]
   Genes: WP_012349170.1

60. Ammonia transport via diffusion (extracellular to periplasm) (NH4tex)
   Ammonium [extracellular space] ⇌ Ammonium [periplasm]
   Genes: WP_012349170.1 (can also be spontaneous)

61. Nickel transport via diffusion (extracellular to periplasm) (NI2tex)
   Nickel [extracellular space] ⇌ Nickel [periplasm]
   Genes: WP_012349170.1

62. Nitrite transport via diffusion (extracellular to periplasm) (NO2tex)
   Nitrite [extracellular space] ⇌ Nitrite [periplasm]
   Genes: WP_012349170.1

63. Nitrate transport via diffusion (extracellular to periplasm) (NO3tex)
   Nitrate [extracellular space] ⇌ Nitrate [periplasm]
   Genes: WP_012349170.1

64. Oxaloacetate transport via diffusion extracellular to periplasm (OAAtex), EC 5.3.2.2
   Oxaloacetate [extracellular space] ⇌ Oxaloacetate [periplasm]

65. Octanoate transport via diffusion (extracellular to periplasm) (OCTAtex)
   Octanoate (n-C8:0) [extracellular space] ⇌ Octanoate (n-C8:0) [periplasm]

66. Orotate transport via diffusion (extracellular to periplasm) (OROTtex)
   Orotate [extracellular space] ⇌ Orotate [periplasm]

67. Phosphate transport via diffusion (extracellular to periplasm) (PItex)
   Phosphate [extracellular space] ⇌ Phosphate [periplasm]
   Genes: WP_012349170.1

68. Propionate transport via diffusion (PPAtex)
   Propionate (n-C3:0) [extracellular space] ⇌ Propionate (n-C3:0) [periplasm]
   Genes: WP_012349170.1

69. L-Prolinylglycine transport via diffusion (extracellular to periplasm) (PROGLYtex)
   L-Prolinylglycine [extracellular space] ⇌ L-Prolinylglycine [periplasm]

70. Putrescine transport via diffusion (extracellular to periplasm) (PTRCtex)
   Putrescine [extracellular space] ⇌ Putrescine [periplasm]

71. Pyruvate transport via diffusion (extracellular to periplasm) (PYRtex)
   Pyruvate [extracellular space] ⇌ Pyruvate [periplasm]
   Genes: WP_012349170.1

72. Raffinose transport transport via diffusion extracellular to periplasm (RAFFtex)
   Raffinose [extracellular space] ⇌ Raffinose [periplasm]
   Genes: WP_012348324.1

73. Ribose transport via diffusion (extracellular to periplasm) (RIBtex)
   D-Ribose [extracellular space] ⇌ D-Ribose [periplasm]

74. Sulfite transport via diffusion (extracellular to periplasm) (SO3tex)
   Sulfite [extracellular space] ⇌ Sulfite [periplasm]
   Genes: WP_012349170.1

75. Sulfate transport via diffusion (extracellular to periplasm) (SO4tex)
   Sulfate [extracellular space] ⇌ Sulfate [periplasm]
   Genes: WP_012349170.1

76. Taurine transport via diffusion (extracellular to periplasm) (TAURtex)
   Taurine [extracellular space] ⇌ Taurine [periplasm]
   Genes: WP_012349170.1

77. Thymidine transport via diffusion (extracellular to periplasm) (THMDtex)
   Thymidine [extracellular space] ⇌ Thymidine [periplasm]

78. L-threonine transport via diffusion (extracellular to periplasm) (THRtex)
   L-Threonine [extracellular space] ⇌ L-Threonine [periplasm]

79. Thiosulfate transport via diffusion (extracellular to periplasm) (TSULtex)
   Thiosulfate [extracellular space] ⇌ Thiosulfate [periplasm]
   Genes: WP_012349170.1

80. UMP transport via diffusion (extracellular to periplasm) (UMPtex)
   UMP [extracellular space] ⇌ UMP [periplasm]

81. L-valine transport via diffusion (extracellular to periplasm) (VALtex)
   L-Valine [extracellular space] ⇌ L-Valine [periplasm]
   Genes: WP_012349170.1

82. XMP transport via diffusion (extracellular to periplasm) (XMPtex)
   Xanthosine 5'-phosphate [extracellular space] ⇌ Xanthosine 5'-phosphate [periplasm]

83. Xanthosine transport via diffusion (extracellular to periplasm) (XTSNtex)
   Xanthosine [extracellular space] ⇌ Xanthosine [periplasm]

84. L-xylulose transport via diffusion (extracellular to periplasm) (XYLUtex)
   L-Xylulose [extracellular space] ⇌ L-Xylulose [periplasm]

85. Zinc (Zn+2) transport via diffusion (extracellular to periplasm) (Zn2tex)
   Zinc [extracellular space] ⇌ Zinc [periplasm]
   Genes: WP_012349170.1

Genes: WP_012348324.1, WP_012349170.1, WP_012345992.1, WP_012348066.1, WP_012349051.1, WP_012349057.1